L-cysteine biosynthesis in Ramlibacter humi

Class: Amino-acid biosynthesis. Proteins placed by automatic annotation (unreviewed entries).

Sub-pathway: L-cysteine from L-serine
Step 2 of 2: cysteine synthase (EC 2.5.1.47). Genes: cysM (EZ216_09350, A0A4Z0C0S7)
  O-acetyl-L-serine + hydrogen sulfide = L-cysteine + acetate [RHEA:14829]
